Organism: Gulbenkiania mobilis. Proteins placed by automatic annotation (unreviewed entries).

Sub-pathway: UDP from UMP (UMPK route)
Step 1 of 1: UMP kinase (EC 2.7.4.22). Genes: pyrH (Ga0061063_1488, A0A0K6GW60)
  UMP + ATP = UDP + ADP [RHEA:24400]

Sub-pathway: CTP from UDP
Step 2 of 2: CTP synthase (glutamine hydrolyzing) (EC 6.3.4.2). Genes: pyrG (Ga0061063_0309, A0A0K6GS56)
  UTP + L-glutamine + ATP + H2O = CTP + L-glutamate + ADP + phosphate + 2 H(+) [RHEA:26426]
  L-glutamine + H2O = L-glutamate + NH4(+) [RHEA:15889]
  UTP + NH4(+) + ATP = CTP + ADP + phosphate + 2 H(+) [RHEA:16597]

Pathway: CTP biosynthesis via de novo pathway (pyrimidine metabolism) in Gulbenkiania mobilis.
